5-methoxycarbonylmethyl-2-thiouridine-tRNA biosynthesis in Fusarium denticulatum

Class: tRNA modification. Proteins placed by automatic annotation (unreviewed entries).

Member: molybdopterin synthase sulfurtransferase (EC 2.8.1.11); molybdopterin-synthase adenylyltransferase (EC 2.7.7.80). Genes: uba4 (FDENT_14202, A0A8H5STQ4)
  [molybdopterin-synthase sulfur-carrier protein]-C-terminal Gly-Gly-AMP + S-sulfanyl-L-cysteinyl-[cysteine desulfurase] + AH2 = [molybdopterin-synthase sulfur-carrier protein]-C-terminal-Gly-aminoethanethioate + L-cysteinyl-[cysteine desulfurase] + A + AMP + 2 H(+) [RHEA:48612]
  [molybdopterin-synthase sulfur-carrier protein]-C-terminal Gly-Gly + ATP + H(+) = [molybdopterin-synthase sulfur-carrier protein]-C-terminal Gly-Gly-AMP + diphosphate [RHEA:43616]
Member: tRNA carboxymethyluridine synthase (EC 2.3.1.311). Genes: FDENT_13075 (A0A8H5WMQ3)
  uridine(34) in tRNA + acetyl-CoA + S-adenosyl-L-methionine + H2O = 5-(carboxymethyl)uridine(34) in tRNA + 5'-deoxyadenosine + L-methionine + CoA + 2 H(+) [RHEA:61020]
Other members. Genes: FDENT_13474 (A0A8H5T2I9), FDENT_10385 (A0A8H5TQ49), NCS2 (FDENT_6709, A0A8H5UBY6), FDENT_11783 (A0A8H5WQK6), FDENT_11290 (A0A8H5WUB4), NCS6 (FDENT_3400, A0A8H5XD98), FDENT_3059 (A0A8H5XED6), URM1 (FDENT_3060, A0A8H6CT13)
